Cysteine and methionine metabolism in Feifania hominis
Subsystem of 2763660.3 (emmamglass/ProbioticsAndWomensHealth), a genome-scale metabolic model of Feifania hominis. It holds 23 reactions and 31 genes.
The model file names no subsystems; reactions are grouped by the subsystem or pathway that their identifiers have in BiGG, VMH, KEGG or MetaCyc, so a group may be only a fragment of its pathway.
Gene identifiers with a prefix, such as tta:Theth_1508, appear to be sequence matches in KEGG and can belong to other species.

1. L-Cystine L-Cysteine-Lyase (Deaminating), EC 4.4.1.1, 4.4.1.8
   L-Cystine + H2O <=> Thiocysteine + NH3 + Pyruvate  (cytosol)
   Genes: tta:Theth_1508 or cfm:BJL90_17780 or ciu:G4D55_09450 or cdc:CD196_1806 or cthd:CDO33_03465 or fbr:FBFL15_1297

2. 3-Mercaptopyruvate:cyanide sulfurtransferase, EC 2.8.1.2
   Sulfite + Mercaptopyruvate <=> Pyruvate + H2S2O3  (cytosol)
   Genes: ipo:Ilyop_2771

3. Beta-cystathionase, EC 4.4.1.8
   (2R)-2-azaniumyl-4-{[(2R)-2-azaniumyl-2-carboxylatoethyl]sulfanyl}butanoate + H2O => Homocysteine + NH3 + Pyruvate  (cytosol)
   Genes: tta:Theth_1508 or cfm:BJL90_17780 or ciu:G4D55_09450 or cdc:CD196_1806 or cthd:CDO33_03465 or fbr:FBFL15_1297

4. 5-Methyltetrahydrofolate:L-homocysteine S-methyltransferase, EC 2.1.1.13
   Homocysteine + 5-Methyltetrahydrofolate <=> L-Methionine + Tetrahydrofolate  (cytosol)
   Genes: capr:EQM14_07470 or eel:EUBELI_01383

5. L-Methionine methanethiol-lyase (deaminating), EC 4.4.1.11
   H2O + L-Methionine => 2-Oxobutyrate + MTTL + NH3  (cytosol)
   Genes: cdf:CD630_35770

6. Methionine Adenosyltransferase, EC 2.5.1.6
   H2O + ATP + L-Methionine => Phosphate + PPi + S-Adenosyl-L-methionine + H+  (cytosol)
   Genes: hsc:HVS_01365

7. DNA (cytosine-5-)-methyltransferase, EC 2.1.1.37
   DNA cytosine + S-Adenosyl-L-methionine <=> DNA 5-methylcytosine + S-Adenosyl-homocysteine + H+  (cytosol)
   Genes: dsw:QR90_05065 or rhey:FEE42_12115

8. S-Adenosyl-L-homocysteine homocysteinylribohydrolase, EC 3.2.2.9
   H2O + S-Adenosyl-homocysteine <=> S-Ribosylhomocysteine + Adenine  (cytosol)
   Genes: psab:PSAB_10920

9. 5'-methylthioadenosine nucleosidase, EC 3.2.2.16, 3.2.2.9
   5-Methylthioadenosine + H2O <=> 5-Methylthio-D-ribose + Adenine  (cytosol)
   Genes: psab:PSAB_10920

10. 2-keto-4-methylthiobutyrate transamination, EC 2.6.1.5, 2.6.1.57
   4-methylthio 2-oxobutyrate + L-Glutamate <=> 2-Oxoglutarate + L-Methionine  (cytosol)
   Genes: mdv:C5Q96_00430

11. L-Cysteate:2-oxoglutarate aminotransferase, EC 2.6.1.1
   L-Cysteate + 2-Oxoglutarate <=> 3-Sulfopyruvate + L-Glutamate  (cytosol)
   Genes: tro:trd_1303

12. 3-Sulfino-L-Alanine:2-Oxoglutarate Aminotransferase, EC 2.6.1.1
   3-Sulfinoalanine + 2-Oxoglutarate <=> 3-Sulfinopyruvate + L-Glutamate  (cytosol)
   Genes: tro:trd_1303

13. CGT, EC 2.6.1.1, 2.6.1.3
   Mercaptopyruvate + L-Glutamate <=> 2-Oxoglutarate + L-Cysteine  (cytosol)
   Genes: tro:trd_1303

14. L-Cysteine Hydrogen-Sulfide-Lyase (Deaminating; Pyruvate-Forming), EC 4.1.99.1, 4.4.1.1, 4.4.1.28
   L-Cysteine + H2O => NH3 + Pyruvate + H+ + H2S  (cytosol)
   Genes: tta:Theth_1508 or cfm:BJL90_17780 or ciu:G4D55_09450 or cdc:CD196_1806 or cthd:CDO33_03465 or mvu:Metvu_0638 or fbr:FBFL15_1297

15. Cysteine Synthase, EC 2.5.1.47, 2.5.1.65
   H2S + O-Acetyl-L-serine => Acetate + L-Cysteine  (cytosol)
   Genes: pfla:Pflav_073950 or rob:CK5_24170 or ibu:IB211_00814c

16. O-Acetyl-L-Homoserine:Hydrogen Sulfide S-(3-Amino-3-Carboxypropyl)Transferase, EC 2.5.1.49, 4.2.99.10
   O-Acetyl-L-homoserine + H2S => Acetate + Homocysteine  (cytosol)
   Genes: sri:SELR_08720 or cad:Curi_c04100

17. (R)-2-hydroxyacid:NAD+ oxidoreductase, EC 1.1.1.272, 1.1.1.337
   (2R)-3-Sulfolactate + NAD <=> NADH + H+ + 3-Sulfopyruvate  (cytosol)
   Genes: tep:TepRe1_1808

18. L-Serine hydro-lyase (deaminating), EC 4.3.1.17
   L-Serine <=> Dehydroalanine + H2O  (cytosol)
   Genes: tfr:BR63_07190 or tfr:BR63_07185

19. Serine Acetyltransferase, EC 2.3.1.30
   Acetyl-CoA + L-Serine <=> O-Acetyl-L-serine + CoA  (cytosol)
   Genes: ova:OBV_09490 or csd:Clst_0249

20. 3-Mercaptolactate:NAD+ oxidoreductase, EC 1.1.1.27
   3-Mercaptolactate + NAD <=> NADH + H+ + Mercaptopyruvate  (cytosol)
   Genes: fpla:A4U99_11180 or cbei:LF65_07015

21. D-Cysteine Desulfhydrase, EC 4.4.1.15
   D-Cysteine + H2O => NH3 + Pyruvate + H+ + H2S  (cytosol)
   Genes: hdh:G5B40_06110

22. Homoserine O-Succinyltransferase, EC 2.3.1.46
   Succinyl-CoA + L-Homoserine => O-Succinyl-L-homoserine + CoA  (cytosol)
   Genes: ttm:Tthe_0712

23. Acetyl-CoA:L-homoserine O-acetyltransferase, EC 2.3.1.31
   Acetyl-CoA + L-Homoserine => CoA + O-Acetyl-L-homoserine  (cytosol)
   Genes: ttm:Tthe_0712

Genes: tta:Theth_1508, cfm:BJL90_17780, ciu:G4D55_09450, cdc:CD196_1806, cthd:CDO33_03465, mvu:Metvu_0638, fbr:FBFL15_1297, tro:trd_1303, tfr:BR63_07190, tfr:BR63_07185, cdf:CD630_35770, ova:OBV_09490, csd:Clst_0249, fpla:A4U99_11180, cbei:LF65_07015, hsc:HVS_01365, tep:TepRe1_1808, psab:PSAB_10920, hdh:G5B40_06110, pfla:Pflav_073950, rob:CK5_24170, ibu:IB211_00814c, sri:SELR_08720, cad:Curi_c04100, dsw:QR90_05065, rhey:FEE42_12115, capr:EQM14_07470, eel:EUBELI_01383, ttm:Tthe_0712, ipo:Ilyop_2771, mdv:C5Q96_00430